One subsystem of Gut microbiome atlas model msp_1302, a genome-scale metabolic model of unclassified Clostridiales 5 (metagenomic species pangenome msp_1302): 10 reactions.
The model file names no subsystems; reactions are grouped by the subsystem or pathway that their identifiers have in BiGG, VMH, KEGG or MetaCyc, so a group may be only a fragment of its pathway.

1. Oxalosuccinate:NADP+ oxidoreductase (decarboxylating), EC 1.1.1.42
   H+ + Oxalosuccinate => CO2 + 2-Oxoglutarate  (cytosol)

2. 2-Oxoglutarate:Thiamin diphosphate 2-oxidoreductase(decarboxylating, EC 1.2.4.2
   2-Oxoglutarate + TPP + H+ => CO2 + 3-Carboxy-1-hydroxypropyl-ThPP  (cytosol)

3. 3-Carboxy-1-hydroxypropyl-ThPP:lipoamde, EC 1.2.4.2
   Lipoamide + 3-Carboxy-1-hydroxypropyl-ThPP => TPP + S-Succinyldihydrolipoamide  (cytosol)

4. 2-oxoglutarate:ferredoxin oxidoreductase (decarboxylating), EC 1.2.7.3
   CoA + 2-Oxoglutarate + 2 Oxidizedferredoxin => CO2 + 2 H+ + Succinyl-CoA + 2 Reducedferredoxin  (cytosol)

5. Pyruvate:carbon-dioxide ligase (ADP-forming), EC 6.4.1.1
   ATP + Pyruvate + H2CO3 <=> ADP + Phosphate + Oxaloacetate + H+  (cytosol)

6. Citrate oxaloacetate-lyase ((pro-3S)-CH2COO- -> acetyl-CoA), EC 2.3.3.1, 2.3.3.3, 4.1.3.7
   H2O + Acetyl-CoA + Oxaloacetate => CoA + H+ + Citrate  (cytosol)

7. citrate hydro-lyase, EC 4.2.1.3, 4.2.1.4
   Citrate <=> H2O + cis-Aconitate  (cytosol)

8. isocitrate hydro-lyase, EC 4.2.1.3
   Isocitrate <=> H2O + cis-Aconitate  (cytosol)

9. Isocitrate:NADP+ oxidoreductase (decarboxylating), EC 1.1.1.42
   NADPH + H+ + Oxalosuccinate => NADP + Isocitrate  (cytosol)

10. Succinate:ubiquinone oxidoreductase, EC 1.3.5.1
   Succinate + Q <=> Fumarate + QH2  (cytosol)

Subsystem: Citrate cycle (TCA cycle)